Organism: Capsulimonas corticalis AX-7, genome GCF_003574315.2 (Other_Bacteria); 3 of 4 orthologous groups of one pathway present.

- ProB, Glutamate 5-kinase (COG0263; EC 2.7.2.11): D5261_RS19120 (WP_119323349.1, 379 aa)
  L-glutamate + ATP = L-glutamyl 5-phosphate + ADP
- ProA, Gamma-glutamyl phosphate reductase (COG0014; EC 1.2.1.41): D5261_RS09595 (WP_119324758.1, 501 aa)
  L-glutamate 5-semialdehyde + phosphate + NADP(+) = L-glutamyl 5-phosphate + NADPH + H(+)
- ProC, Pyrroline-5-carboxylate reductase (COG0345; EC 1.5.1.2): D5261_RS19950 (WP_119324076.1, 271 aa)
  (1) L-proline + NAD(+) = (S)-1-pyrroline-5-carboxylate + NADH + 2 H(+). (2) L-proline + NADP(+) = (S)-1-pyrroline-5-carboxylate + NADPH + 2 H(+)
Not found in this genome: OCDMu (COG2423)

Pathway or system: Proline biosynthesis.
